2770504.3 (emmamglass/ProbioticsAndWomensHealth): Galactose metabolism
Organism: Gulosibacter hominis
3 reactions and 4 genes.
The model file names no subsystems; reactions are grouped by the subsystem or pathway that their identifiers have in BiGG, VMH, KEGG or MetaCyc, so a group may be only a fragment of its pathway.
Gene identifiers with a prefix, such as gez:FE251_03125, appear to be sequence matches in KEGG and can belong to other species.

1. 4-epimerase, EC 5.1.3.2
   UDP-glucose ⇌ UDP-galactose  (cytosol)
   Genes: gez:FE251_03125

2. Sucrose Alpha-Glucohydrolase, EC 3.2.1.10, 3.2.1.20, 3.2.1.26
   Sucrose + H2O ⇌ D-Fructose + ALPHA-D-GLUCOSE  (cytosol)
   Genes: dco:SAMEA4475696_1400 or sna:Snas_3307

3. ATP:D-galactose 1-phosphotransferase, EC 2.7.1.6
   Galactose + ATP ⇌ D-Galactose 1-phosphate + ADP + H+  (cytosol)
   Genes: mant:BHD05_05210